A KEGG organism pathway
Organism: Coprococcus eutactus (Prokaryotes > Bacteria > Clostridia > Coprococcus)
Derived from the reference map by orthology, which does not show that the pathway is active here.

[Reactions]
* L-Glutamate => L-Glutamyl 5-phosphate. ATP + L-Glutamate <=> ADP + L-Glutamyl 5-phosphate (R00239, EC 2.7.2.11). Catalysed by glutamate 5-kinase: proB (LK421_00465).
* L-Glutamyl 5-phosphate => L-Glutamate 5-semialdehyde. L-Glutamate 5-semialdehyde + Orthophosphate + NADP+ <=> L-Glutamyl 5-phosphate + NADPH + H+ (R03313, EC 1.2.1.41). Catalysed by glutamate-5-semialdehyde dehydrogenase: LK421_09765.

Name of this pathway: Carbapenem biosynthesis - Coprococcus eutactus
KEGG pathway cev00332
Class: Metabolism > Biosynthesis of other secondary metabolites
